Ubiquinone biosynthesis in Candidatus Wolfebacteria bacterium GW2011 GWB1 47 1

Genome GCA_001029635.1 (Other_Bacteria); 1 of 9 orthologous groups present.

- UbiG, 2-polyprenyl-6-hydroxyphenol methylase (COG2227; EC 2.1.1.222): UX70_C0001G0096 (AKM77834.1, 379 aa)
  a 3-(all-trans-polyprenyl)benzene-1,2-diol + S-adenosyl-L-methionine = a 2-methoxy-6-(all-trans-polyprenyl)phenol + S-adenosyl-L-homocysteine + H(+)
Not found in this genome: UbiC (COG3161), UbiA (COG0382), UbiD (COG0043), UbiX (COG0163), UbiH (COG0654), AarF (COG0661), COQ7 (COG2941), COQ4 (COG5031)
